Organism: Chenopodium quinoa
Source: MapMan bin assignment (MapMan store resource 546)

Biosynthesis (26):
aur62000497-ra, aur62004269-ra, aur62006843-ra, aur62007685-ra, aur62010226-ra, aur62010233-ra, aur62011599-ra, aur62013218-ra, aur62013454-ra, aur62016064-ra, aur62021271-ra, aur62023338-ra, aur62024851-ra, aur62032368-ra, aur62033388-ra, aur62034483-ra, aur62035325-ra, aur62035923-ra, aur62037992-ra, aur62037993-ra, aur62038693-ra, aur62040183-ra, aur62041586-ra, aur62043382-ra, aur62043383-ra,
aur62044071-ra

Perception and signal transduction (12):
aur62000900-ra, aur62011055-ra, aur62014191-ra, aur62015019-ra, aur62029094-ra, aur62033433-ra, aur62034591-ra, aur62036678-ra, aur62038061-ra, aur62038187-ra, aur62039523-ra, aur62044726-ra

Modification and degradation (8):
aur62002752-ra, aur62011753-ra, aur62024597-ra, aur62026978-ra, aur62031670-ra, aur62032553-ra, aur62042705-ra, aur62044619-ra

Transport (1):
aur62035246-ra

MapMan bin: Phytohormone action > gibberellin
Identifier: 11.6
Parent bin: Phytohormone action
Child terms with annotated genes: Phytohormone action > gibberellin > biosynthesis (26); Phytohormone action > gibberellin > perception and signal transduction (12); Phytohormone action > gibberellin > modification and degradation (8); Phytohormone action > gibberellin > transport (1)
